Phosphatidylcholine biosynthesis in Aedes aegypti

Class: Phospholipid metabolism. Proteins placed by automatic annotation (unreviewed entries).

Other members. Genes: CCT (Q7YZF4), 5575011 (A0A1S4FU28)
